Cell Envelope Biosynthesis in Actinomyces hordeovulneris DSM 20732
Subsystem of EMBL GEMs Actinomyces hordeovulneris DSM 20732, a genome-scale metabolic model of Actinomyces hordeovulneris DSM 20732. It holds 82 reactions and 27 genes.
The model file names no subsystems; reactions are grouped by the subsystem or pathway that their identifiers have in BiGG, VMH, KEGG or MetaCyc, so a group may be only a fragment of its pathway.

- Acetoacetyl-ACP + H+ + NADPH ⇌ (3R)-3-Hydroxyacyl-[acyl-carrier protein] + NADP+ in the cytosol. 3-oxoacyl-[acyl-carrier-protein] reductase (n-C4:0) (EC 1.1.1.100), encoded by WP_073822805.1.
- (3R)-3-Hydroxyacyl-[acyl-carrier protein] → But-2-enoyl-[acyl-carrier protein] + H2O in the cytosol. 3-hydroxyacyl-[acyl-carrier-protein] dehydratase (n-C4:0) (EC 4.2.1.58), no gene assigned.
- But-2-enoyl-[acyl-carrier protein] + H+ + NADH → Butyryl-ACP (n-C4:0ACP) + NAD+ in the cytosol. Enoyl-[acyl-carrier-protein] reductase (NADH) (n-C4:0) (EC 2.3.1.-), no gene assigned.
- Butyryl-ACP (n-C4:0ACP) + H+ + Malonyl-[acyl-carrier protein] → 3-Oxohexanoyl-[acyl-carrier protein] + Acyl carrier protein + CO2 in the cytosol. 3-oxoacyl-[acyl-carrier-protein] synthase (n-C6:0) (EC 2.3.1.86), encoded by WP_073823701.1.
- 3-Oxohexanoyl-[acyl-carrier protein] + H+ + NADPH ⇌ (R)-3-Hydroxyhexanoyl-[acyl-carrier protein] + NADP+ in the cytosol. 3-oxoacyl-[acyl-carrier-protein] reductase (n-C6:0) (EC 2.3.1.86), encoded by WP_073822805.1.
- (R)-3-Hydroxyhexanoyl-[acyl-carrier protein] → H2O + Trans-Hex-2-enoyl-[acyl-carrier protein] in the cytosol. 3-hydroxyacyl-[acyl-carrier-protein] dehydratase (n-C6:0) (EC 4.2.1.59), no gene assigned.
- H+ + NADH + Trans-Hex-2-enoyl-[acyl-carrier protein] → Hexanoyl-ACP (n-C6:0ACP) + NAD+ in the cytosol. Enoyl-[acyl-carrier-protein] reductase (NADH) (n-C6:0) (EC 2.3.1.-), no gene assigned.
- H+ + Hexanoyl-ACP (n-C6:0ACP) + Malonyl-[acyl-carrier protein] → 3-Oxooctanoyl-[acyl-carrier protein] + Acyl carrier protein + CO2 in the cytosol. 3-oxoacyl-[acyl-carrier-protein] synthase (n-C8:0) (EC 2.3.1.86), encoded by WP_073823701.1.
- 3-Oxooctanoyl-[acyl-carrier protein] + H+ + NADPH ⇌ (R)-3-Hydroxyoctanoyl-[acyl-carrier protein] + NADP+ in the cytosol. 3-oxoacyl-[acyl-carrier-protein] reductase (n-C8:0) (EC 2.3.1.86), encoded by WP_073822805.1.
- Acyl carrier protein + ATP + Tetradecanoate (n-C14:0) → AMP + Myristoyl-ACP (n-C14:0ACP) + Diphosphate in the cytosol. Acyl-[acyl-carrier-protein] synthetase (n-C14:0) (EC 6.2.1.20), encoded by WP_084542559.1.
- H+ + Malonyl-[acyl-carrier protein] + Myristoyl-ACP (n-C14:0ACP) → 3-Oxohexadecanoyl-[acyl-carrier protein] + Acyl carrier protein + CO2 in the cytosol. 3-oxoacyl-[acyl-carrier-protein] synthase (n-C16:0) (EC 2.3.1.86), encoded by WP_073823701.1.
- 3-Oxohexadecanoyl-[acyl-carrier protein] + H+ + NADPH ⇌ R-3-hydroxypalmitoyl-[acyl-carrier protein] + NADP+ in the cytosol. 3-oxoacyl-[acyl-carrier-protein] reductase (n-C16:0) (EC 2.3.1.86), encoded by WP_073822805.1.
- R-3-hydroxypalmitoyl-[acyl-carrier protein] → H2O + Trans-Hexadec-2-enoyl-[acyl-carrier protein] in the cytosol. 3-hydroxyacyl-[acyl-carrier-protein] dehydratase (n-C16:0) (EC 4.2.1.59), no gene assigned.
- H+ + NADH + Trans-Hexadec-2-enoyl-[acyl-carrier protein] → NAD+ + Palmitoyl-ACP (n-C16:0ACP) in the cytosol. Enoyl-[acyl-carrier-protein] reductase (NADH) (n-C16:0) (EC 1.3.1.9), no gene assigned.
- H+ + Malonyl-[acyl-carrier protein] + Palmitoyl-ACP (n-C16:0ACP) → 3-Oxooctadecanoyl-[acyl-carrier protein] + Acyl carrier protein + CO2 in the cytosol. 3-oxoacyl-[acyl-carrier-protein] synthase (n-C18:0) (EC 2.3.1.41), encoded by WP_073823701.1.
- 3-Oxooctadecanoyl-[acyl-carrier protein] + H+ + NADPH ⇌ (R)-3-Hydroxyoctadecanoyl-[acyl-carrier protein] + NADP+ in the cytosol. 3-oxoacyl-[acyl-carrier-protein] reductase (n-C18:0) (EC 1.1.1.100), encoded by WP_073822805.1.
- (R)-3-Hydroxyoctadecanoyl-[acyl-carrier protein] → H2O + Trans-octadec-2-enoyl-[acyl-carrier protein] in the cytosol. 3-hydroxyacyl-[acyl-carrier-protein] dehydratase (n-C18:0) (EC 4.2.1.61), no gene assigned.
- H+ + NADH + Trans-octadec-2-enoyl-[acyl-carrier protein] → NAD+ + Octadecanoyl-ACP (n-C18:0ACP) in the cytosol. Enoyl-[acyl-carrier-protein] reductase (NADH) (n-C18:0) (EC 1.3.1.9), no gene assigned.
- Acyl carrier protein + ATP + Hexadecanoate (n-C16:0) → AMP + Palmitoyl-ACP (n-C16:0ACP) + Diphosphate in the cytosol. Acyl-[acyl-carrier-protein] synthetase  (n-C16:0) (EC 6.2.1.20), encoded by WP_084542559.1.
- Acyl carrier protein + ATP + Hexadecenoate (n-C16:1) → AMP + Cis-hexadec-9-enoyl-[acyl-carrier protein] (n-C16:1) + Diphosphate in the cytosol. Acyl-[acyl-carrier-protein] synthetase  (n-C16:1), encoded by WP_084542559.1.
- H+ + Cis-hexadec-9-enoyl-[acyl-carrier protein] (n-C16:1) + Malonyl-[acyl-carrier protein] → 3-oxo-cis-vacc-11-enoyl-[acyl-carrier protein] + Acyl carrier protein + CO2 in the cytosol. 3-oxoacyl-[acyl-carrier-protein] synthase (n-C18:1) (EC 2.3.1.179), encoded by WP_073823701.1.
- 3-oxo-cis-vacc-11-enoyl-[acyl-carrier protein] + H+ + NADPH → (R)-3-hydroxy-cis-vacc-11-enoyl-[acyl-carrier protein] + NADP+ in the cytosol. 3-oxoacyl-[acyl-carrier-protein] reductase (n-C18:1) (EC 1.1.1.100), encoded by WP_073822805.1.
- (R)-3-hydroxy-cis-vacc-11-enoyl-[acyl-carrier protein] → H2O + Trans-3-cis-11-vacceoyl-[acyl-carrier protein] in the cytosol. 3-hydroxyacyl-[acyl-carrier-protein] dehydratase (n-C18:1) (EC 4.2.1.61), no gene assigned.
- H+ + NADPH + Trans-3-cis-11-vacceoyl-[acyl-carrier protein] → NADP+ + Cis-octadec-11-enoyl-[acyl-carrier protein] (n-C18:1) in the cytosol. Enoyl-[acyl-carrier-protein] reductase (NADPH) (n-C18:1) (EC 1.3.1.10), no gene assigned.
- Acyl carrier protein + ATP + Octadecenoate (n-C18:1) → AMP + Cis-octadec-11-enoyl-[acyl-carrier protein] (n-C18:1) + Diphosphate in the cytosol. Acyl-[acyl-carrier-protein] synthetase  (n-C18:1), encoded by WP_084542559.1.
- Acyl carrier protein + ATP + Octadecanoate (n-C18:0) → AMP + Octadecanoyl-ACP (n-C18:0ACP) + Diphosphate in the cytosol. Acyl-[acyl-carrier-protein] synthetase  (n-C18:0) (EC 6.2.1.20), encoded by WP_084542559.1.
- Acyl carrier protein + ATP + Dodecanoate (n-C12:0) → AMP + Dodecanoyl-ACP (n-C12:0ACP) + Diphosphate in the cytosol. Acyl-[acyl-carrier-protein] synthetase  (n-C12:0) (EC 6.2.1.), encoded by WP_084542559.1.
- Dodecanoyl-ACP (n-C12:0ACP) + H+ + Malonyl-[acyl-carrier protein] → 3-Oxotetradecanoyl-[acyl-carrier protein] + Acyl carrier protein + CO2 in the cytosol. 3-oxoacyl-[acyl-carrier-protein] synthase (n-C14:0) (EC 2.3.1.86), encoded by WP_073823701.1.
- 3-Oxotetradecanoyl-[acyl-carrier protein] + H+ + NADPH ⇌ (R)-3-Hydroxytetradecanoyl-[acyl-carrier protein] + NADP+ in the cytosol. 3-oxoacyl-[acyl-carrier-protein] reductase (n-C14:0) (EC 2.3.1.86), encoded by WP_073822805.1.
- Acyl carrier protein + ATP + Decanoate (n-C10:0) → AMP + Decanoyl-ACP (n-C10:0ACP) + Diphosphate in the cytosol. Acyl-[acyl-carrier-protein] synthetase  (n-C10:0) (EC 6.2.1.20), encoded by WP_084542559.1.
- Decanoyl-ACP (n-C10:0ACP) + H+ + Malonyl-[acyl-carrier protein] → 3-Oxododecanoyl-[acyl-carrier protein] + Acyl carrier protein + CO2 in the cytosol. 3-oxoacyl-[acyl-carrier-protein] synthase (n-C12:0) (EC 2.3.1.86), encoded by WP_073823701.1.
- 3-Oxododecanoyl-[acyl-carrier protein] + H+ + NADPH ⇌ (R)-3-Hydroxydodecanoyl-[acyl-carrier protein] + NADP+ in the cytosol. 3-oxoacyl-[acyl-carrier-protein] reductase (n-C12:0) (EC 2.3.1.86), encoded by WP_073822805.1.
- Acyl carrier protein + ATP + Octanoate (n-C8:0) → AMP + Octanoyl-ACP (n-C8:0ACP) + Diphosphate in the cytosol. Acyl-[acyl-carrier-protein] synthetase  (n-C8:0) (EC 6.2.1.), encoded by WP_084542559.1.
- H+ + Malonyl-[acyl-carrier protein] + Octanoyl-ACP (n-C8:0ACP) → 3-Oxodecanoyl-[acyl-carrier protein] + Acyl carrier protein + CO2 in the cytosol. 3-oxoacyl-[acyl-carrier-protein] synthase (n-C10:0) (EC 2.3.1.86), encoded by WP_073823701.1.
- 3-Oxodecanoyl-[acyl-carrier protein] + H+ + NADPH ⇌ (R)-3-Hydroxydecanoyl-[acyl-carrier protein] + NADP+ in the cytosol. 3-oxoacyl-[acyl-carrier-protein] reductase (n-C10:0) (EC 2.3.1.86), encoded by WP_073822805.1.
- 2 D-Alanine + ATP ⇌ ADP + D-Alanyl-D-alanine + H+ + Phosphate in the cytosol. D-alanine-D-alanine ligase (reversible) (EC 6.3.2.4), encoded by WP_073823493.1 or WP_073825037.1.
- D-Alanyl-D-alanine + ATP + UDP-N-acetylmuramoyl-L-alanyl-D-gamma-glutamyl-meso-2,6-diaminopimelate → ADP + H+ + Phosphate + UDP-N-acetylmuramoyl-L-alanyl-D-glutamyl-meso-2,6-diaminopimeloyl-D-alanyl-D-alanine in the cytosol. UDP-N-acetylmuramoyl-L-alanyl-D-glutamyl-meso-2,6-diaminopimeloyl-D-alanyl-D-alanine synthetase (EC 6.3.2.10), encoded by WP_073824506.1.
- Undecaprenyl phosphate + UDP-N-acetylmuramoyl-L-alanyl-D-glutamyl-meso-2,6-diaminopimeloyl-D-alanyl-D-alanine → Undecaprenyl-diphospho-N-acetylmuramoyl-L-alanyl-D-glutamyl-meso-2,6-diaminopimeloyl-D-alanyl-D-alanine + UMP in the cytosol. Phospho-N-acetylmuramoyl-pentapeptide-transferase (meso-2,6-diaminopimelate) (EC 2.7.8.13), encoded by WP_073824505.1.
- UDP-N-acetyl-D-glucosamine + Undecaprenyl-diphospho-N-acetylmuramoyl-L-alanyl-D-glutamyl-meso-2,6-diaminopimeloyl-D-alanyl-D-alanine → H+ + Undecaprenyl-diphospho-N-acetylmuramoyl-(N-acetylglucosamine)-L-ala-D-glu-meso-2,6-diaminopimeloyl-D-ala-D-ala + UDP in the cytosol. UDP-N-acetylglucosamine-N-acetylmuramyl-(pentapeptide)pyrophosphoryl-undecaprenol N-acetylglucosamine transferase (EC 2.4.1.227), no gene assigned.
- Undecaprenyl-diphospho-N-acetylmuramoyl-(N-acetylglucosamine)-L-ala-D-glu-meso-2,6-diaminopimeloyl-D-ala-D-ala [cytosol] ⇌ Undecaprenyl-diphospho-N-acetylmuramoyl-(N-acetylglucosamine)-L-ala-D-glu-meso-2,6-diaminopimeloyl-D-ala-D-ala [extracellular space]. PBP substrate translocator, encoded by WP_073823066.1.
- Two linked disacharide pentapeptide murein units (uncrosslinked, middle of chain) + Undecaprenyl-diphospho-N-acetylmuramoyl-(N-acetylglucosamine)-L-ala-D-glu-meso-2,6-diaminopimeloyl-D-ala-D-ala → H+ + Three linked disacharide pentapeptide murein units (uncrosslinked, middle of chain) + Undecaprenyl diphosphate in the extracellular space. Murein polymerizing transglycosylase 2 (three linked units), encoded by WP_084542824.1.
- Three linked disacharide pentapeptide murein units (uncrosslinked, middle of chain) → 2 D-Alanine + Three disacharide linked murein units (pentapeptide crosslinked tetrapeptide (A2pm->D-ala) tetrapeptide corsslinked tetrapeptide (A2pm->D-ala)) (middle of chain) in the extracellular space. Murein crosslinking transpeptidase 1A:(A2pm->D-ala) (periplasm), encoded by WP_084542824.1.
- 2 Undecaprenyl-diphospho-N-acetylmuramoyl-(N-acetylglucosamine)-L-ala-D-glu-meso-2,6-diaminopimeloyl-D-ala-D-ala → 2 H+ + Two linked disacharide pentapeptide murein units (uncrosslinked, middle of chain) + 2 Undecaprenyl diphosphate in the extracellular space. Murein polymerizing transglycosylase, encoded by WP_084542824.1.
- Two linked disacharide pentapeptide murein units (uncrosslinked, middle of chain) → D-Alanine + Two disacharide linked murein units, pentapeptide crosslinked tetrapeptide (A2pm->D-ala) (middle of chain) in the extracellular space. Murein crosslinking transpeptidase 1A:(A2pm->D-ala) (periplasm), encoded by WP_084542824.1.
- Two linked disacharide pentapeptide murein units (uncrosslinked, middle of chain) → D-Alanyl-D-alanine + Two disacharide linked murein units, pentapeptide corsslinked tripeptide (A2pm->A2pm) (middle of chain) in the extracellular space. Murein crosslinking transpeptidase 1B:(A2pm->A2pm) (periplasm), encoded by WP_084542824.1.
- ATP [cytosol] + CoA [cytosol] + Decanoate (n-C10:0) [periplasm] + H+ [periplasm] → AMP [cytosol] + Decanoyl-CoA (n-C10:0CoA) [cytosol] + H+ [cytosol] + Diphosphate [cytosol]. Fatty-acid-CoA ligase (decanoate transport via vectoral Co-A coupling), encoded by WP_073824524.1 or WP_073824525.1.
- Decanoyl-CoA (n-C10:0CoA) + H2O → CoA + Decanoate (n-C10:0) + H+ in the cytosol. Fatty-acid-CoA thioesterase (decanoate) (EC 3.1.2.2), encoded by WP_073823530.1.
- ATP [cytosol] + CoA [cytosol] + Dodecanoate (n-C12:0) [periplasm] + H+ [periplasm] → AMP [cytosol] + Dodecanoyl-CoA (n-C12:0CoA) [cytosol] + H+ [cytosol] + Diphosphate [cytosol]. Fatty-acid-CoA ligase (dodecanoate transport via vectoral Co-A coupling), encoded by WP_073824524.1 or WP_073824525.1.
- Dodecanoyl-CoA (n-C12:0CoA) + H2O → CoA + Dodecanoate (n-C12:0) + H+ in the cytosol. Fatty-acid-CoA thioesterase (dodecanoate) (EC 3.1.2.2), encoded by WP_073823530.1.
- ATP [cytosol] + CoA [cytosol] + H+ [periplasm] + Tetradecanoate (n-C14:0) [periplasm] → AMP [cytosol] + H+ [cytosol] + Diphosphate [cytosol] + Tetradecanoyl-CoA (n-C14:0CoA) [cytosol]. Fatty-acid-CoA ligase (tetradecanoate transport via vectoral Co-A coupling), encoded by WP_073824524.1 or WP_073824525.1.
- H2O + Tetradecanoyl-CoA (n-C14:0CoA) → CoA + H+ + Tetradecanoate (n-C14:0) in the cytosol. Fatty-acid-CoA thioesterase (tetradecanoate) (EC 3.1.2.2), encoded by WP_073823530.1.
- ATP [cytosol] + CoA [cytosol] + H+ [periplasm] + Tetradecenoate (n-C14:1) [periplasm] → AMP [cytosol] + H+ [cytosol] + Diphosphate [cytosol] + Tetradecenoyl-CoA (n-C14:1CoA) [cytosol]. Fatty-acid-CoA ligase (tetradecenoate transport via vectoral Co-A coupling), encoded by WP_073824524.1.
- H2O + Tetradecenoyl-CoA (n-C14:1CoA) → CoA + H+ + Tetradecenoate (n-C14:1) in the cytosol. Fatty-acid-CoA thioesterase (tetradecenoate), encoded by WP_073823530.1.
- ATP [cytosol] + CoA [cytosol] + H+ [periplasm] + Hexadecanoate (n-C16:0) [periplasm] → AMP [cytosol] + H+ [cytosol] + Palmitoyl-CoA (n-C16:0CoA) [cytosol] + Diphosphate [cytosol]. Fatty-acid-CoA ligase (hexadecanoate transport via vectoral Co-A coupling), encoded by WP_073824524.1 or WP_073824525.1.
- H2O + Palmitoyl-CoA (n-C16:0CoA) → CoA + H+ + Hexadecanoate (n-C16:0) in the cytosol. Fatty-acid-CoA thioesterase (hexadecanoate) (EC 3.1.2.22), encoded by WP_073823530.1.
- ATP [cytosol] + CoA [cytosol] + H+ [periplasm] + Hexadecenoate (n-C16:1) [periplasm] → AMP [cytosol] + H+ [cytosol] + Hexadecenoyl-CoA (n-C16:1CoA) [cytosol] + Diphosphate [cytosol]. Fatty-acid-CoA ligase (hexadecenoate transport via vectoral Co-A coupling), encoded by WP_073824524.1.
- H2O + Hexadecenoyl-CoA (n-C16:1CoA) → CoA + H+ + Hexadecenoate (n-C16:1) in the cytosol. Fatty-acid-CoA thioesterase (hexadecenoate), encoded by WP_073823530.1.
- ATP [cytosol] + CoA [cytosol] + H+ [periplasm] + Octadecanoate (n-C18:0) [periplasm] → AMP [cytosol] + H+ [cytosol] + Diphosphate [cytosol] + Stearoyl-CoA (n-C18:0CoA) [cytosol]. Fatty-acid-CoA ligase (octadecanoate transport via vectoral Co-A coupling), encoded by WP_073824524.1.
- H2O + Stearoyl-CoA (n-C18:0CoA) → CoA + H+ + Octadecanoate (n-C18:0) in the cytosol. Fatty-acid-CoA thioesterase (octadecanoate) (EC 3.1.2.2), encoded by WP_073823530.1.
- ATP [cytosol] + CoA [cytosol] + H+ [periplasm] + Octadecenoate (n-C18:1) [periplasm] → AMP [cytosol] + H+ [cytosol] + Octadecenoyl-CoA (n-C18:1CoA) [cytosol] + Diphosphate [cytosol]. Fatty-acid-CoA ligase (octadecenoate transport via vectoral Co-A coupling), encoded by WP_073824524.1.
- H2O + Octadecenoyl-CoA (n-C18:1CoA) → CoA + H+ + Octadecenoate (n-C18:1) in the cytosol. Fatty-acid-CoA thioesterase (octadecenoate), encoded by WP_073823530.1.
- ATP [cytosol] + CoA [cytosol] + H+ [periplasm] + Hexanoate (n-C6:0) [periplasm] → AMP [cytosol] + H+ [cytosol] + Hexanoyl-CoA (n-C6:0CoA) [cytosol] + Diphosphate [cytosol]. Fatty-acid-CoA ligase (hexanoate transport via vectoral Co-A coupling), encoded by WP_073824524.1 or WP_073824525.1.
- H2O + Hexanoyl-CoA (n-C6:0CoA) → CoA + H+ + Hexanoate (n-C6:0) in the cytosol. Fatty-acid-CoA thioesterase (hexanoate), encoded by WP_073823530.1.
- ATP [cytosol] + CoA [cytosol] + H+ [periplasm] + Octanoate (n-C8:0) [periplasm] → AMP [cytosol] + H+ [cytosol] + Octanoyl-CoA (n-C8:0CoA) [cytosol] + Diphosphate [cytosol]. Fatty-acid-CoA ligase (octanoate transport via vectoral Co-A coupling), encoded by WP_073824524.1 or WP_073824525.1.
- H2O + Octanoyl-CoA (n-C8:0CoA) → CoA + H+ + Octanoate (n-C8:0) in the cytosol. Fatty-acid-CoA thioesterase (octanoate), encoded by WP_073823530.1.
- Acetyl-CoA + D-Glucosamine 1-phosphate → N-Acetyl-D-glucosamine 1-phosphate + CoA + H+ in the cytosol. Glucosamine-1-phosphate N-acetyltransferase (EC 2.3.1.157), encoded by WP_084542676.1.
- N-Acetyl-D-glucosamine 1-phosphate + H+ + UTP → Diphosphate + UDP-N-acetyl-D-glucosamine in the cytosol. UDP-N-acetylglucosamine diphosphorylase (EC 2.7.7.23), encoded by WP_084542676.1.
- Phosphoenolpyruvate + UDP-N-acetyl-D-glucosamine → Phosphate + UDP-N-acetyl-3-O-(1-carboxyvinyl)-D-glucosamine in the cytosol. UDP-N-acetylglucosamine 1-carboxyvinyltransferase (EC 2.5.1.7), encoded by WP_073823485.1.
- H+ + NADPH + UDP-N-acetyl-3-O-(1-carboxyvinyl)-D-glucosamine → NADP+ + UDP-N-acetylmuramate in the cytosol. UDP-N-acetylenolpyruvoylglucosamine reductase (EC 1.3.1.98), encoded by WP_073822307.1.
- L-Alanine + ATP + UDP-N-acetylmuramate → ADP + H+ + Phosphate + UDP-N-acetylmuramoyl-L-alanine in the cytosol. UDP-N-acetylmuramoyl-L-alanine synthetase (EC 6.3.2.8), encoded by WP_073824501.1.
- ATP + D-Glutamate + UDP-N-acetylmuramoyl-L-alanine → ADP + H+ + Phosphate + UDP-N-acetylmuramoyl-L-alanyl-D-glutamate in the cytosol. UDP-N-acetylmuramoyl-L-alanyl-D-glutamate synthetase (EC 6.3.2.9), encoded by WP_073824666.1.
- Meso-2,6-Diaminoheptanedioate + ATP + UDP-N-acetylmuramoyl-L-alanyl-D-glutamate → ADP + H+ + Phosphate + UDP-N-acetylmuramoyl-L-alanyl-D-gamma-glutamyl-meso-2,6-diaminopimelate in the cytosol. UDP-N-acetylmuramoyl-L-alanyl-D-glutamyl-meso-2,6-diaminopimelate synthetase (EC 6.3.2.13), encoded by WP_073825312.1 or WP_084542687.1.
- D-Glucose 1-phosphate + H+ + UTP → Diphosphate + UDPglucose in the cytosol. UTP-glucose-1-phosphate uridylyltransferase (irreversible) (EC 2.7.7.9), encoded by WP_084542676.1 or WP_084542722.1.
- H2O + 2 NAD+ + UDPglucose → 3 H+ + 2 NADH + UDP-D-glucuronate in the cytosol. UDPglucose 6-dehydrogenase (EC 1.1.1.22), encoded by WP_073822264.1 or WP_073823941.1.
- D-Fructose 6-phosphate + L-Glutamine → D-Glucosamine 6-phosphate + L-Glutamate in the cytosol. Glutamine-fructose-6-phosphate transaminase (EC 2.6.1.16), encoded by WP_073825894.1.
- D-Glucosamine 1-phosphate ⇌ D-Glucosamine 6-phosphate in the cytosol. Phosphoglucosamine mutase (EC 5.4.2.10), encoded by WP_073825282.1.
- D-Glutamate ⇌ L-Glutamate in the cytosol. Glutamate racemase (EC 5.1.1.3), encoded by WP_073824237.1.
- H2O + 1D-myo-Inositol 1-phosphate → Myo-Inositol + Phosphate in the cytosol. Myo-inositol 1-phosphatase (EC 3.1.3.25), no gene assigned.
- H2O + Undecaprenyl diphosphate → H+ + Phosphate + Undecaprenyl phosphate in the cytosol. Undecaprenyl-diphosphatase, encoded by WP_073822873.1.
- GDP-D-mannose + H2O → GDP + H+ + D-Mannose in the cytosol. GDP-mannose mannosyl hydrolase, no gene assigned.
- GDP-D-mannose + H2O → GMP + 2 H+ + D-Mannose 1-phosphate in the cytosol. GDP-mannose phyrophosphatase (EC 3.6.1.21), no gene assigned.
- GDP + H+ + D-Mannose 1-phosphate → GDP-D-mannose + Phosphate in the cytosol. Mannose-1-phosphate guanylyltransferase (GDP) (EC 2.7.7.22), encoded by WP_073822617.1.

Genes: WP_073822805.1, WP_073823701.1, WP_084542559.1, WP_073823493.1, WP_073825037.1, WP_073823530.1, WP_073824524.1, WP_073824525.1, WP_084542676.1, WP_084542722.1, WP_073825894.1, WP_073824237.1, WP_073822617.1, WP_084542824.1, WP_073824505.1, WP_073825282.1, WP_073825312.1, WP_084542687.1, WP_073823066.1, WP_073823485.1, WP_073824666.1, WP_073824501.1, WP_073822307.1, WP_073822873.1, WP_073822264.1, WP_073823941.1, WP_073824506.1